One subsystem of AGORA2 Photobacterium angustum S14, a genome-scale metabolic model of Photobacterium angustum S14, version 2.01: 6 reactions and 9 genes.
Reactions are grouped by the subsystem they have in other AGORA2 strains.

- ATP + D-Galactose => ADP + D-galactopyranose 1-phosphate + H+ in the cytoplasm. Galactokinase (EC 2.7.1.6), encoded by Photobacterium_angustum_S14__.RAST.CDS.4296.
- D-galactopyranose 1-phosphate + H+ + UTP <=> Diphosphate + UDP-D-galactose(2-) in the cytoplasm. Galactose-1-Phosphate Uridylyltransferase (EC 2.7.7.10, 2.7.7.64), encoded by Photobacterium_angustum_S14__.RAST.CDS.4295.
- UDPglucose <=> UDP-D-galactose(2-) in the cytoplasm. UDPglucose 4-Epimerase (EC 5.1.3.2), encoded by Photobacterium_angustum_S14__.RAST.CDS.4294 or Photobacterium_angustum_S14__.RAST.CDS.589 or Photobacterium_angustum_S14__.RAST.CDS.3722.
- D-galactopyranose 1-phosphate + UDPglucose <=> D-Glucose 1-phosphate + UDP-D-galactose(2-) in the cytoplasm. UDPglucose-Hexose-1-Phosphate Uridylyltransferase (EC 2.7.7.12), no gene assigned.
- D-Glucose 1-phosphate + H+ + UTP <=> Diphosphate + UDPglucose in the cytoplasm. UTP-Glucose-1-Phosphate Uridylyltransferase (EC 2.7.7.9), encoded by Photobacterium_angustum_S14__.RAST.CDS.2484 or Photobacterium_angustum_S14__.RAST.CDS.582 or Photobacterium_angustum_S14__.RAST.CDS.2411.
- D-Tagatose 1,6-biphosphate <=> Dihydroxyacetone phosphate + Glyceraldehyde 3-phosphate in the cytoplasm. Tagatose-bisphosphate aldolase (EC 4.1.2.40), encoded by Photobacterium_angustum_S14__.RAST.CDS.4392.

Genes: Photobacterium_angustum_S14__.RAST.CDS.4296, Photobacterium_angustum_S14__.RAST.CDS.4295, Photobacterium_angustum_S14__.RAST.CDS.2484, Photobacterium_angustum_S14__.RAST.CDS.582, Photobacterium_angustum_S14__.RAST.CDS.2411, Photobacterium_angustum_S14__.RAST.CDS.4392, Photobacterium_angustum_S14__.RAST.CDS.4294, Photobacterium_angustum_S14__.RAST.CDS.589, Photobacterium_angustum_S14__.RAST.CDS.3722

Subsystem: Galactose metabolism